3-deoxy-D-manno-octulosonate biosynthesis in Yeosuana aromativorans

Class: Carbohydrate biosynthesis. Proteins placed by automatic annotation (unreviewed entries).

Sub-pathway: 3-deoxy-D-manno-octulosonate from D-ribulose 5-phosphate
Step 2 of 3: 3-deoxy-8-phosphooctulonate synthase (EC 2.5.1.55). Genes: kdsA (GCM10007962_19910, A0A8J3FIK5)
  D-arabinose 5-phosphate + phosphoenolpyruvate + H2O = 3-deoxy-alpha-D-manno-2-octulosonate-8-phosphate + phosphate [RHEA:14053]
